EMBL GEMs Acidocella aminolytica 101 DSM 11237: Tyrosine metabolism
Organism: Acidocella aminolytica 101 DSM 11237
5 reactions and 4 genes.
The model file names no subsystems; reactions are grouped by the subsystem or pathway that their identifiers have in BiGG, VMH, KEGG or MetaCyc, so a group may be only a fragment of its pathway.

reaction | equation | compartment | EC | gene rule | PMID
4 Hydroxyphenylpyruvateoxygen oxidoreductase | 3-(4-Hydroxyphenyl)pyruvate + O2 => CO2 + Homogentisate | cytosol | 1.13.11.27 | - | -
Homogentisateoxygen 1 2 oxidoreductase  decyclizing | O2 + Homogentisate => H+ + 4 Maleylacetoacetate | cytosol | 1.13.11.5 | WP_048879306.1 | -
Maleylacetoacetate isomerase | 4 Maleylacetoacetate => 4 Fumarylacetoacetate | cytosol | 5.2.1.2 | WP_048879304.1 | -
Fumarylacetoacetase | H2O + 4 Fumarylacetoacetate => Acetoacetate + Fumarate + H+ | cytosol | 3.7.1.2 | WP_048879305.1 | -
2-hydroxyhepta-2,4-diene-1,7-dioate isomerase | 2-Hydroxyhepta-2-4-dienedioate <=> 2-Oxohept-3-ene-1,7-dioate | cytosol | - | WP_048877217.1 | -